Lysine biosynthesis I

Organism: Triticum aestivum
Source: Plant Reactome R-TAE-1119273; GO: obsolete L-lysine biosynthetic process via diaminopimelate and N-succinyl-2-amino-6-ketopimelate (GO:0033359)

Inferred computationally, by protein orthology, from the curated rice pathway; names of forms and residue numbers follow that pathway's proteins.

Parent pathway: Amino acid biosynthesis

Steps, following the curated links (steps without a link are placed after those that make their inputs):

Step 1: aspartate kinase
Equation: L-Asp + ATP => L-aspartyl-4-phosphate + ADP
Location: cytosol
Enzyme or catalyst: aspartate kinase, aspartate kinase activity (EC 2.7.2.4)
Where:
  L-Asp = L-aspartate(1-)
  L-aspartyl-4-phosphate = 4-phospho-L-aspartic acid
  aspartate kinase = any of Homologues of aspartokinase (LOC_OS03G63330.1), Homologues of aspartokinase 3 (LOC_OS01G70300.1), Homologues of bifunctional aspartokinase/homoserine dehydrogenase (LOC_OS09G12290.1)
  Homologues of aspartokinase (LOC_OS03G63330.1) = any of LOC123123463, LOC123123794, LOC123087631, LOC123114304
  Homologues of aspartokinase 3 (LOC_OS01G70300.1) = any of LOC123072106, LOC123080390, LOC123063199
  Homologues of bifunctional aspartokinase/homoserine dehydrogenase (LOC_OS09G12290.1) = any of LOC123103441, LOC123121084, TraesCS5B02G174600
Leads to: step 2
Leads on, in another pathway, to: aspartate-semialdehyde dehydrogenase plastidic (in Lysine biosynthesis VI)

Step 2: aspartate-semialdehyde dehydrogenase
Equation: L-aspartyl-4-phosphate + NADPH + H+ => L-aspartate-semialdehyde + NADP+ + Pi
Location: cytosol
Enzyme or catalyst: aspartate-semialdehyde dehydrogenase, aspartate-semialdehyde dehydrogenase (NADP+) activity (EC 1.2.1.11)
Where:
  L-aspartate-semialdehyde = L-aspartic 4-semialdehyde
  aspartate-semialdehyde dehydrogenase = any of Homologues of semialdehyde dehydrogenase (LOC_OS03G42110.1), Homologues of semialdehyde dehydrogenase (LOC_OS03G55280.1)
  Homologues of semialdehyde dehydrogenase (LOC_OS03G42110.1) = any of LOC123086820, LOC123096152, LOC123091148
  Homologues of semialdehyde dehydrogenase (LOC_OS03G55280.1) = any of LOC123122915, LOC123105106, LOC123113398
Leads to: step 3
Leads on, in another pathway, to: homoserine dehydrogenase (in Homoserine biosynthesis)

Step 3: dihydrodipicolinate synthase
Equation: L-aspartate-semialdehyde + PYR => L-2,3-dihydrodipicolinate + 2 H2O
Location: cytosol
Enzyme or catalyst: Homologues of dihydrodipicolinate synthase (LOC_OS04G48540.1), 4-hydroxy-tetrahydrodipicolinate synthase activity (EC 4.3.3.7)
Where:
  PYR = pyruvate
  L-2,3-dihydrodipicolinate = (S)-2,3-dihydrodipicolinic acid
  Homologues of dihydrodipicolinate synthase (LOC_OS04G48540.1) = any of LOC123190014, TraesCS2A02G511900, LOC123054920, LOC543217, LOC543218
Leads to: step 4
Leads on, in another pathway, to: dihydrodipicolinate reductase plastidic (in Lysine biosynthesis VI)

Step 4: dihydrodipicolinate reductase
Equation: L-2,3-dihydrodipicolinate + NAD(P)H + H+ => tetrahydrodipicolinate + NAD(P)+
Location: cytosol
Enzyme or catalyst: dihydrodipicolinate reductase, 4-hydroxy-tetrahydrodipicolinate reductase activity (EC 1.17.1.8)
Where:
  NAD(P)H = any of NADH, NADPH
  tetrahydrodipicolinate = (S)-2,3,4,5-tetrahydrodipicolinate(2-)
  NAD(P)+ = any of NAD+, NADP+
  dihydrodipicolinate reductase = any of Homologues of semialdehyde dehydrogenase (LOC_OS03G42110.1), Homologues of dihydrodipicolinate reductase (LOC_OS02G24020.1), Homologues of uncharacterized protein ycf39 (LOC_OS08G44000.1), Homologues of glyceraldehyde-3-phosphate dehydrogenase (LOC_OS02G38920.1), Homologues of glyceraldehyde-3-phosphate dehydrogenase (LOC_OS06G45590.1), Homologues of dihydrodipicolinate reductase (LOC_OS03G14120.1), Homologues of glyceraldehyde-3-phosphate dehydrogenase (LOC_OS02G07490.1), Homologues of dihydrodipicolinate reductase (LOC_OS03G02690.1), Homologues of glyceraldehyde-3-phosphate dehydrogenase (LOC_OS08G03290.1)
  Homologues of dihydrodipicolinate reductase (LOC_OS02G24020.1) = any of LOC123112068, LOC123180471, LOC123038620
  Homologues of uncharacterized protein ycf39 (LOC_OS08G44000.1) = any of LOC123165992, TraesCS7B02G173700, TraesCS7A02G276000
  Homologues of glyceraldehyde-3-phosphate dehydrogenase (LOC_OS02G38920.1) = any of LOC100125727, LOC123127623, TraesCS6B02G243700, LOC123160238
  Homologues of glyceraldehyde-3-phosphate dehydrogenase (LOC_OS06G45590.1) = any of LOC123157430, LOC123149204, LOC123165673
  Homologues of dihydrodipicolinate reductase (LOC_OS03G14120.1) = any of LOC123098079, LOC123085178, LOC123092781
  Homologues of glyceraldehyde-3-phosphate dehydrogenase (LOC_OS02G07490.1) = any of TraesCS6A02G157500, LOC123144146, LOC123136648
  Homologues of dihydrodipicolinate reductase (LOC_OS03G02690.1) = any of LOC123093833, LOC123099055, LOC123106003
  Homologues of glyceraldehyde-3-phosphate dehydrogenase (LOC_OS08G03290.1) = any of LOC123163161
Leads on, in another pathway, to: diaminopimelate aminotransferase plastidic (in Lysine biosynthesis VI)

Step 5: diaminopimelate decarboxylase
Equation: meso-diaminopimelate => CO2 + L-Lys
Location: cytosol
Enzyme or catalyst: Homologues of pyridoxal-dependent decarboxylase protein (LOC_OS02G24354.1), diaminopimelate decarboxylase activity (EC 4.1.1.20)
Where:
  meso-diaminopimelate = meso-2,6-diaminopimelic acid
  L-Lys = L-lysinium(1+)
  Homologues of pyridoxal-dependent decarboxylase protein (LOC_OS02G24354.1) = any of LOC123132276, LOC123143836, LOC123136321

Members (47): LOC100125727, LOC123038620, LOC123054920, LOC123063199, LOC123072106, LOC123080390, LOC123085178, LOC123086820, LOC123087631, LOC123091148, LOC123092781, LOC123093833, LOC123096152, LOC123098079, LOC123099055, LOC123103441, LOC123105106, LOC123106003, LOC123112068, LOC123113398, LOC123114304, LOC123121084, LOC123122915, LOC123123463, LOC123123794, LOC123127623, LOC123132276, LOC123136321, LOC123136648, LOC123143836, LOC123144146, LOC123149204, LOC123157430, LOC123160238, LOC123163161, LOC123165673, LOC123165992, LOC123180471, LOC123190014, LOC543217, LOC543218, TraesCS2A02G511900, TraesCS5B02G174600, TraesCS6A02G157500, TraesCS6B02G243700, TraesCS7A02G276000, TraesCS7B02G173700